Cysteine Metabolism in Gordonia effusa NBRC 100432
Subsystem of EMBL GEMs Gordonia effusa NBRC 100432, a genome-scale metabolic model of Gordonia effusa NBRC 100432. It holds 7 reactions and 14 genes.
The model file names no subsystems; reactions are grouped by the subsystem or pathway that their identifiers have in BiGG, VMH, KEGG or MetaCyc, so a group may be only a fragment of its pathway.

reaction | equation | compartment | EC | gene rule | PMID
AMPTASECG: Alanyl aminopeptidase (cys-gly) | Cys-Gly + H2O => L-Cysteine + Glycine | cytosol | 3.4.13.18 | WP_040524208.1 or WP_040524784.1 | -
SADT2: Sulfate adenyltransferase | ATP + GTP + H2O + Sulfate => Adenosine 5'-phosphosulfate + GDP + Phosphate + Diphosphate | cytosol | 2.7.7.4 | WP_007318855.1 or (WP_007319300.1 and WP_007319301.1) | -
ADSK: Adenylyl-sulfate kinase | Adenosine 5'-phosphosulfate + ATP => ADP + H+ + 3'-Phosphoadenylyl sulfate | cytosol | 2.7.1.25 | WP_007319300.1 and WP_007319301.1 | -
PAPSR: Phosphoadenylyl-sulfate reductase (thioredoxin) | 3'-Phosphoadenylyl sulfate + Reduced thioredoxin => 2 H+ + Adenosine 3',5'-bisphosphate + Sulfite + Oxidized thioredoxin | cytosol | 1.8.4.8 | WP_007316604.1 or WP_007318011.1 or WP_040525629.1 or (WP_007316604.1 and WP_040525629.1) or (WP_007319839.1 and WP_040525629.1) | -
BPNT: 3',5'-bisphosphate nucleotidase | H2O + Adenosine 3',5'-bisphosphate => AMP + Phosphate | cytosol | 3.1.3.7 | WP_007319299.1 or WP_040524642.1 | -
SERAT: Serine O-acetyltransferase | Acetyl-CoA + L-Serine <=> O-Acetyl-L-serine + CoA | cytosol | 2.3.1.30 | - | -
CYSS: Cysteine synthase | O-Acetyl-L-serine + Hydrogen sulfide => Acetate + L-Cysteine + H+ | cytosol | 2.5.1.65 | WP_007317228.1 or WP_007319985.1 or WP_007320012.1 | -